Organism: Mixta gaviniae. Proteins placed by automatic annotation (unreviewed entries).

Sub-pathway: CMP-3-deoxy-D-manno-octulosonate from 3-deoxy-D-manno-octulosonate and CTP
Step 1 of 1: 3-deoxy-manno-octulosonate cytidylyltransferase (EC 2.7.7.38). Genes: kdsB (C2E15_07675, A0A1X1EDW7)
  3-deoxy-alpha-D-manno-oct-2-ulosonate + CTP = CMP-3-deoxy-beta-D-manno-octulosonate + diphosphate [RHEA:23448]

Pathway: CMP-3-deoxy-D-manno-octulosonate biosynthesis (nucleotide-sugar biosynthesis) in Mixta gaviniae.
